# Phenylalanine, tyrosine and tryptophan biosynthesis - Sander lucioperca (pikeperch)
KEGG pathway sluc00400
Organism: Sander lucioperca (pikeperch) (Eukaryotes > Animals > Fishes > other Teleostei)
Derived from the reference map by orthology, which does not show that the pathway is active here.
Class: Metabolism > Amino acid metabolism

## Reactions
  Phenylpyruvate <=> L-Phenylalanine. L-Phenylalanine + 2-Oxoglutarate <=> Phenylpyruvate + L-Glutamate (R00694, EC 2.6.1.1, 2.6.1.5). Catalysed by tyrosine aminotransferase: tat (116040169); aspartate aminotransferase, cytoplasmic: 116049894, got1l1 (116053895), got1 (116053917); aspartate aminotransferase, mitochondrial: got2b (116060591).
  3-(4-Hydroxyphenyl)pyruvate <=> L-Tyrosine. L-Tyrosine + 2-Oxoglutarate <=> 3-(4-Hydroxyphenyl)pyruvate + L-Glutamate (R00734, EC 2.6.1.1, 2.6.1.5). Catalysed by tyrosine aminotransferase: tat; aspartate aminotransferase, cytoplasmic: 116049894, got1l1, got1; aspartate aminotransferase, mitochondrial: got2b.
  L-Phenylalanine => Phenylpyruvate. L-Phenylalanine + H2O + Oxygen <=> Phenylpyruvate + Ammonia + Hydrogen peroxide (R00689, EC 1.4.3.2). Catalysed by L-amino-acid oxidase: il4i1 (116038885), 116052105, 116052106, 116052108, 116052109, 116052146.
  L-Phenylalanine => L-Tyrosine. Tetrahydrobiopterin + L-Phenylalanine + Oxygen <=> Dihydrobiopterin + L-Tyrosine + H2O (R01795, EC 1.14.16.1). Catalysed by phenylalanine-4-hydroxylase: pah (116060108).
  L-Tyrosine => 3-(4-Hydroxyphenyl)pyruvate. L-Tyrosine + H2O + Oxygen <=> 3-(4-Hydroxyphenyl)pyruvate + Ammonia + Hydrogen peroxide (R00729, EC 1.4.3.2). Catalysed by L-amino-acid oxidase: il4i1, 116052105, 116052106, 116052108, 116052109, 116052146.

## Compounds on the reference map, across all species
Phosphoenolpyruvate; L-Tryptophan; L-Phenylalanine; L-Tyrosine; Anthranilate; 5-Phospho-alpha-D-ribose 1-diphosphate; Phenylpyruvate; 3,4-Dihydroxybenzoate; Chorismate; Prephenate; D-Erythrose 4-phosphate; Quinate; D-Fructose 1,6-bisphosphate; L-Aspartate 4-semialdehyde; Indole; Shikimate; 3-Hydroxybenzoate; L-Arogenate; 3-Dehydroquinate; D-Fructose 1-phosphate; 3-(4-Hydroxyphenyl)pyruvate; 5-O-(1-Carboxyvinyl)-3-phosphoshikimate; 1-(2-Carboxyphenylamino)-1-deoxy-D-ribulose 5-phosphate; 3-Dehydroshikimate; Shikimate 3-phosphate; Indoleglycerol phosphate; N-(5-Phospho-D-ribosyl)anthranilate; 2-Dehydro-3-deoxy-D-arabino-heptonate 7-phosphate; 6-Deoxy-5-ketofructose 1-phosphate; 2-Amino-3,7-dideoxy-D-threo-hept-6-ulosonic acid; L-Homophenylalanine; 2-Oxo-4-phenylbutyric acid; 2-Benzylmalic acid; 3-Benzylmalic acid; (4R,5R)-4,5-Dihydroxycyclohexa-1(6),2-diene-1-carboxylate

## Related pathways
  Glycolysis / Gluconeogenesis; Pentose phosphate pathway; Ubiquinone and other terpenoid-quinone biosynthesis; Tyrosine metabolism; Phenylalanine metabolism; Tryptophan metabolism; Folate biosynthesis
